MapMan bin: Cellular respiration > pyruvate oxidation > mitochondrial pyruvate dehydrogenase complex > regulation
Species: Ostreococcus lucimarinus
Database: MapMan bin assignment (Mercator4 X4, Ensembl Plants 39)
Identifier: 2.2.1.4
Parent bin: Cellular respiration > pyruvate oxidation > mitochondrial pyruvate dehydrogenase complex
Child terms with annotated genes: Cellular respiration > pyruvate oxidation > mitochondrial pyruvate dehydrogenase complex > regulation > pyruvate dehydrogenase kinase (1)

Cellular respiration > pyruvate oxidation > mitochondrial pyruvate dehydrogenase complex > regulation > pyruvate dehydrogenase kinase (1):
OSTLU_46874
